A KEGG organism pathway
Organism: Aspergillus chevalieri (Eukaryotes > Fungi > Ascomycetes > Eurotiomycetes)
Genes are placed on KEGG's reference pathway by orthology. The organism may not use every step.
Only part of this genome's gene assignments is listed here.

## Genes
* ACHE_r70001S: 18S ribosomal RNA [K01979]
* MRPL1 (ACHE_60873A): large subunit ribosomal protein L1 [K02863]
* CRP74 (ACHE_30263S): large subunit ribosomal protein L10Ae [K02865]
* RPL11 (ACHE_70763A): large subunit ribosomal protein L11e [K02868]
* RPL12 (ACHE_11734S): large subunit ribosomal protein L12e [K02870]
* MRPL23 (ACHE_40564S): large subunit ribosomal protein L13 [K02871]
* RPL16B (ACHE_11052A): large subunit ribosomal protein L13Ae [K02872]
* RPL13 (ACHE_31061A): large subunit ribosomal protein L13e [K02873]
* MRPL10 (ACHE_30288A): large subunit ribosomal protein L15 [K02876]
* RPL15 (ACHE_11634S): large subunit ribosomal protein L15e [K02877]
* RPL17 (ACHE_30576A): large subunit ribosomal protein L17e [K02880]
* RPL20 (ACHE_11646A): large subunit ribosomal protein L18Ae [K02882]
* RPL22 (ACHE_20303A): large subunit ribosomal protein L22e [K02891]
* RPL25 (ACHE_11220S): large subunit ribosomal protein L23Ae [K02893]
* RPL23 (ACHE_20729S): large subunit ribosomal protein L23e [K02894]
* ACHE_11162S: uncharacterized protein [K02895]
* RLP24 (ACHE_20812A): large subunit ribosomal protein L24e [K02896]
* RPL26A (ACHE_60107A): large subunit ribosomal protein L26e [K02898]
* MRPL2 (ACHE_60786S): large subunit ribosomal protein L27 [K02899]
* RPL28 (ACHE_70534A): large subunit ribosomal protein L27Ae [K02900]
* MRPL24 (ACHE_10807S): large subunit ribosomal protein L28 [K02902]
* ACHE_50263S: uncharacterized protein [K02903]
* RPL29 (ACHE_11750A): large subunit ribosomal protein L29e [K02905]
* MRPL9 (ACHE_20404S): large subunit ribosomal protein L3 [K02906]
* MRPL33 (ACHE_10782A): large subunit ribosomal protein L30 [K02907]
* RPL30 (ACHE_50909A): large subunit ribosomal protein L30e [K02908]
* RPL32 (ACHE_60362S): large subunit ribosomal protein L32e [K02912]
* ACHE_70879S: uncharacterized protein [K02914]
* RPL34 (ACHE_20764A): large subunit ribosomal protein L34e [K02915]
* RPL35B (ACHE_70078S): large subunit ribosomal protein L35Ae [K02917]
* RPL35 (ACHE_30819A): large subunit ribosomal protein L35e [K02918]
* RPL36 (ACHE_70851A): large subunit ribosomal protein L36e [K02920]
* RPL43 (ACHE_60295S): large subunit ribosomal protein L37Ae [K02921]
* RPL38 (ACHE_70795A): large subunit ribosomal protein L38e [K02923]
* RPL39 (ACHE_20475A): large subunit ribosomal protein L39e [K02924]
* YML6 (ACHE_41314S): large subunit ribosomal protein L4 [K02926]
* RPL44 (ACHE_50348A): large subunit ribosomal protein L44e [K02929]
* RPL5 (ACHE_30400S): large subunit ribosomal protein L5e [K02932]
* RPL8B (ACHE_10530A): large subunit ribosomal protein L7Ae [K02936]
* RPL7 (ACHE_31143A): large subunit ribosomal protein L7e [K02937]
* RPL2A (ACHE_20502A): large subunit ribosomal protein L8e [K02938]
* RPL9B (ACHE_30972A): large subunit ribosomal protein L9e [K02940]
* RPP0 (ACHE_11694S): large subunit ribosomal protein LP0 [K02941]
* 60S (ACHE_11142S): large subunit ribosomal protein LP1 [K02942]
* RPP2B (ACHE_40981A): large subunit ribosomal protein LP2 [K02943]
* RPS11A (ACHE_70818S): small subunit ribosomal protein S11e [K02949]
* RPS12 (ACHE_11497A): small subunit ribosomal protein S12e [K02951]
* RPS13 (ACHE_60912A): small subunit ribosomal protein S13e [K02953]
* MRP2 (ACHE_20869S): small subunit ribosomal protein S14 [K02954]
* RPS14 (ACHE_40123A): small subunit ribosomal protein S14e [K02955]
* RPS22 (ACHE_30721S): small subunit ribosomal protein S15Ae [K02957]
* RPS15 (ACHE_40980A): small subunit ribosomal protein S15e [K02958]
* MRPS16 (ACHE_21401S): small subunit ribosomal protein S16 [K02959]
* RPS16 (ACHE_40563A): small subunit ribosomal protein S16e [K02960]
* RPS17 (ACHE_40138S): small subunit ribosomal protein S17e [K02962]
* RPS18 (ACHE_10105A): small subunit ribosomal protein S18e [K02964]
* RSM19 (ACHE_41147S): small subunit ribosomal protein S19 [K02965]
* RPS19 (ACHE_11510S): small subunit ribosomal protein S19e [K02966]
* MRP4 (ACHE_11108S): small subunit ribosomal protein S2 [K02967]
* RPS20 (ACHE_40443A): small subunit ribosomal protein S20e [K02969]
* RPS21 (ACHE_20710S): small subunit ribosomal protein S21e [K02971]
* RPS23 (ACHE_30939A): small subunit ribosomal protein S23e [K02973]
* RPS26 (ACHE_11135A): small subunit ribosomal protein S26e [K02976]
* UBI::CRP6 (ACHE_21098S): ubiquitin-small subunit ribosomal protein S27Ae [K02977]
* CRP6 (ACHE_70412S): small subunit ribosomal protein S27e [K02978]
* RPS28A (ACHE_40172A): small subunit ribosomal protein S28e [K02979]
* RPS2 (ACHE_70634S): small subunit ribosomal protein S2e [K02981]
* RPS1 (ACHE_11238S): small subunit ribosomal protein S3Ae [K02984]
* RPS3 (ACHE_11001S): small subunit ribosomal protein S3e [K02985]
* NAM9 (ACHE_11321S): small subunit ribosomal protein S4 [K02986]
* RPS4 (ACHE_70395A): small subunit ribosomal protein S4e [K02987]
* MRPS5 (ACHE_41154A): small subunit ribosomal protein S5 [K02988]
* RPS5 (ACHE_30648A): small subunit ribosomal protein S5e [K02989]
* RPS6 (ACHE_10814A): small subunit ribosomal protein S6e [K02991]
* RPS7 (ACHE_21044A): small subunit ribosomal protein S7e [K02993]
* ACHE_11367A: uncharacterized protein [K02994]
* RPS8A (ACHE_11606S): small subunit ribosomal protein S8e [K02995]
* MRPS9 (ACHE_50195A): small subunit ribosomal protein S9 [K02996]
* RPS9 (ACHE_70379A): small subunit ribosomal protein S9e [K02997]
* RPS0 (ACHE_20186A): small subunit ribosomal protein SAe [K02998]
* CPC2 (ACHE_10368A): cross-pathway control WD-repeat protein cpc2 [K14753]
* ACHE_20920A: uncharacterized protein [K15033; EC 3.1.1.29]
* RSM25 (ACHE_20626S): small subunit ribosomal protein S23 [K17402]
* RSM23 (ACHE_40179S): small subunit ribosomal protein S29 [K17408]
* RSM27 (ACHE_60740S): small subunit ribosomal protein S33 [K17411]
* RSM24 (ACHE_10395S): small subunit ribosomal protein S35 [K17413]
* MRPL51 (ACHE_51188S): large subunit ribosomal protein L43 [K17424]
* MRPL17 (ACHE_60291S): large subunit ribosomal protein L46 [K17427]
* MRPL4 (ACHE_40629S): large subunit ribosomal protein L47 [K17428]
* ACHE_10625A: uncharacterized protein [K17438]

This pathway is Ribosome - Aspergillus chevalieri.
KEGG pathway ache03010
Class: Genetic Information Processing > Translation
